Pyrimidine salvage in Ruania alkalisoli RN3S43

Genome GCF_014960965.1 (Actinomycetota); 10 of 11 orthologous groups present.

- Cdd, Cytidine deaminase (COG0295; EC 3.5.4.5): IM660_RS05540 (WP_281389299.1, 150 aa)
- SsnA, Cytosine deaminase (COG0402; EC 3.5.4.1): IM660_RS02760 (WP_193497907.1, 496 aa), IM660_RS02800 (WP_210769065.1, 476 aa), IM660_RS11370 (WP_193495594.1, 404 aa)
- Upp, Uracil phosphoribosyltransferase (COG0035; EC 2.4.2.9): IM660_RS02915 (WP_193497937.1, 212 aa)
- PyrR, Uracil phosphoribosyltransferase (COG2065; EC 2.4.2.9): IM660_RS09840 (WP_246465247.1, 183 aa)
- Udk, Uridine kinase (COG0572; EC 2.7.1.48): IM660_RS08275 (WP_193498854.1, 202 aa), IM660_RS16135 (WP_193496827.1, 212 aa)
- DeoA, Thymidine phosphorylase (COG0213; EC 2.4.2.4): IM660_RS05545 (WP_193498393.1, 428 aa)
- NrdB, Ribonucleotide reductase beta subunit (COG0208; EC 1.17.4.1): IM660_RS01005 (WP_193497598.1, 324 aa)
- NrdA, Ribonucleotide reductase alpha subunit (COG0209; EC 1.17.4.1): IM660_RS01000 (WP_193499159.1, 701 aa)
- Tdk, Thymidine kinase (COG1435; EC 2.7.1.21): IM660_RS13520 (WP_193496235.1, 206 aa)
- URH1, Pyrimidine-specific ribonucleoside hydrolase (COG1957; EC 3.2.2.8): IM660_RS06360 (WP_193498532.1, 293 aa), IM660_RS16115 (WP_193496823.1, 321 aa), IM660_RS17665 (WP_210769015.1, 332 aa)
Not found in this genome: Udp (COG2820)
